Prephenate biosynthesis in Eutrema salsugineum

Class: Metabolic intermediate biosynthesis. Proteins placed by automatic annotation (unreviewed entries).

Sub-pathway: prephenate from chorismate
Step 1 of 1: chorismate mutase (EC 5.4.99.5). Genes: EUTSA_v10018909mg (V4KER2), EUTSA_v10004549mg (V4KRG9), EUTSA_v10014419mg (V4N671)
  chorismate = prephenate [RHEA:13897]
